Clusters of the STRING functional association network
Organism: Cricetulus griseus

Memory T cell proliferation, and Establishment of neuroblast polarity: Dock7, Kank2, Lrch1, I79_023818, Dock8
Mixed, incl. SKAP family, and Serine carboxypeptidase: Scpep1, Skap2, I79_004631, I79_005675, Fyb1, Gas2l1, Rasl10a, Smtnl2, I79_017994, I79_018628, I79_019278, Rasl10b, Cpvl, I79_023101, I79_023806, Klhdc2
Mixed, incl. Protein localization to microtubule end, and OCRE domain: Scpep1, I79_004631, Gas2l1, Rasl10a, Smtnl2, I79_018628, Rasl10b, I79_023101
Mixed, incl. SKAP family, and Helically-extended SH3 domain: Skap2, I79_005675, Fyb1, I79_017994, I79_019278, Cpvl, I79_023806, Klhdc2
BLOC complex, and BORC complex: Dtnbp1, Bloc1s4, Arl8a, I79_005073, I79_005093, Borcs5, Crebl2, I79_008062, Bloc1s5, Bloc1s6, I79_013525, Hps6, Hps3, Hps5, I79_025541
BLOC-1 complex: Dtnbp1, Bloc1s4, I79_008062, Bloc1s6, I79_013525
BORC complex: I79_005073, I79_005093, Borcs5, Crebl2, I79_025541
Phagophore assembly site, and Autophagy: Map1lc3b, Rubcn, Wipi2, I79_001738, Ulk2, Ambra1, I79_002869, Atg4c, Pik3r4, I79_003250, I79_003382, Atg3, I79_004366, Atg4b, Atg4d, I79_006018, Atg14, I79_006552, Nrbf2, Map1lc3a, Ulk1, I79_009941, Atg2b, Becn1, Rnd2, Wdr45, Sqstm1, Ilrun, I79_014258, Uvrag, Naif1, I79_014915, I79_014954, Atg5, Atg9a, Pik3c3, I79_015695, Ddi1, I79_016240, Gsap, Atg16l2, I79_016561, Gabarapl1, Pdik1l, I79_018303, Gabarapl2, I79_019091, Atg2a, I79_019318, Rb1cc1, Atg4a, Atg16l1, Ptbp2, Ulk3, Atg101
Phagophore assembly site, and Autophagy: Map1lc3b, Rubcn, Wipi2, I79_001738, Ulk2, Ambra1, I79_002869, Atg4c, Pik3r4, I79_003250, I79_003382, Atg3, I79_004366, Atg4b, Atg4d, I79_006018, Atg14, I79_006552, Nrbf2, Map1lc3a, Ulk1, I79_009941, Atg2b, Becn1, Rnd2, Wdr45, Sqstm1, I79_014258, Uvrag, I79_014915, I79_014954, Atg5, Pik3c3, I79_015695, Ddi1, I79_016240, Atg16l2, I79_016561, Gabarapl1, Pdik1l, I79_018303, Gabarapl2, I79_019091, Atg2a, I79_019318, Rb1cc1, Atg4a, Atg16l1, Ulk3, Atg101
Autophagosome assembly, and Phosphatidylinositol 3-kinase complex, class III: Map1lc3b, Rubcn, Wipi2, I79_001738, Ulk2, Ambra1, I79_002869, Atg4c, Pik3r4, I79_003250, I79_003382, Atg3, I79_004366, Atg4b, Atg4d, I79_006018, Atg14, I79_006552, Nrbf2, Map1lc3a, Ulk1, I79_009941, Becn1, Rnd2, Sqstm1, I79_014258, Uvrag, I79_014954, Atg5, Pik3c3, I79_015695, I79_016240, Atg16l2, I79_016561, Gabarapl1, I79_018303, Gabarapl2, I79_019318, Rb1cc1, Atg4a, Atg16l1, Atg101
Autophagy, and C-terminal protein lipidation: Map1lc3b, Wipi2, Atg4c, Atg3, I79_004366, Atg4b, Atg4d, I79_006018, I79_006552, Map1lc3a, Rnd2, Sqstm1, I79_014258, I79_014954, Atg5, I79_015695, Atg16l2, I79_016561, Gabarapl1, I79_018303, Gabarapl2, I79_019318, Atg4a, Atg16l1
Autophagy, and C-terminal protein lipidation: Map1lc3b, Atg3, I79_004366, Atg4b, I79_006018, Map1lc3a, Rnd2, Sqstm1, I79_014258, I79_014954, Atg5, I79_015695, Gabarapl1, I79_018303, Gabarapl2, Atg4a, Atg16l1
Cellular response to nitrogen levels, and Atg12-Atg5-Atg16 complex: Map1lc3b, Atg3, Map1lc3a, Rnd2, Sqstm1, I79_014258, I79_014954, Atg5, I79_015695, Gabarapl1, Gabarapl2, Atg16l1
C-terminal protein lipidation, and Autophagy: Atg3, I79_014258, I79_014954, Atg5, Gabarapl2, Atg16l1
Phase 3 - rapid repolarisation, and Classical Kir channels: Kcne2, Kcnj2, Kcnj12, Kcnh2, I79_009881, Kcnq5, I79_015904, Kcnq1, Kcne3, Kcnj14, Kcnj4, Kcne4, I79_023668, I79_025777, I79_026275
Phase 3 - rapid repolarisation: Kcne2, Kcnh2, I79_009881, I79_015904, Kcnq1, Kcne3, Kcne4, I79_023668, I79_025777, I79_026275
Phosphatidylinositol 3-kinase complex, class III, and Piecemeal microautophagy of the nucleus: Rubcn, I79_001738, Ulk2, Ambra1, I79_002869, Pik3r4, I79_003250, I79_003382, Atg14, Nrbf2, Ulk1, I79_009941, Becn1, Uvrag, Pik3c3, I79_016240, Rb1cc1, Atg101
Phosphatidylinositol 3-kinase complex, class III, and Atg1/ULK1 kinase complex: Ulk2, Ambra1, I79_002869, Pik3r4, Atg14, Nrbf2, Ulk1, Becn1, Pik3c3, Rb1cc1, Atg101
Phosphatidylinositol 3-kinase complex, class III, type I, and Extrinsic component of phagophore assembly site membrane: Ambra1, Pik3r4, Atg14, Becn1, Pik3c3
Slow voltage-gated potassium channel, and Potassium channel, voltage dependent, KCNQ1: Kcne2, Kcnh2, Kcnq1, Kcne3, Kcne4
Mixed, incl. Positive regulation of mitochondrial fission, and Regulation of Apoptosis: I79_000977, Mief2, Map1a, I79_004214, Marchf5, Fkbp8, Tbc1d15, Steap3, Mul1, Fis1, Pgam5, Usp30, Bcl2l13, Fundc1, Opa1, Bnip3l, Tbc1d17, I79_021191, I79_022295, Bnip3, I79_024270
Mitophagy - animal, and Negative regulation of defense response to virus by host: Map1a, I79_004214, Fkbp8, Tbc1d15, Steap3, Mul1, Fis1, Pgam5, Usp30, Bcl2l13, Fundc1, Bnip3l, Tbc1d17, Bnip3
Mixed, incl. Negative regulation of defense response to virus by host, and Protein K6-linked deubiquitination: Fkbp8, Tbc1d15, Mul1, Fis1, Usp30, Bcl2l13, Tbc1d17
Dynamin family protein polymerization involved in membrane fission, and Mff/Tango-11: Mief2, Marchf5, I79_021191, I79_022295, I79_024270
Protein ufmylation, and Molybdenum cofactor biosynthesis: I79_002685, Uba5, I79_005032, Cdk5rap3, CgPICR_009060, I79_008157, MOCS2, Ufc1, Ufsp2, Mocs1, Ufsp1
Protein ufmylation: Uba5, I79_005032, Cdk5rap3, Ufc1, Ufsp2
Molybdenum cofactor biosynthesis, and SUMO activating enzyme complex: I79_002685, CgPICR_009060, I79_008157, MOCS2, Mocs1
Mixed, incl. PPR repeat, and SOUL heme-binding protein: Lrpprc, Hebp2, I79_003348, Map1s, I79_009696, Gpm6a
Nuclear receptor-binding factor 2, and PEA3 subfamily ETS-domain transcription factor N terminal domain: C3H7orf25, I79_016172, Dpcd, I79_019916, I79_026146
Mixed, incl. Xenophagy, and Target of Myb protein 1: I79_001627, I79_001706, Gipc1, Tax1bp1, Lgals8, I79_016946, Myo6, I79_018592, Tollip, Tom1, I79_021076, I79_021077, Lmtk2, I79_024255
Mixed, incl. Target of Myb protein 1, and Cochlear hair cell ribbon synapse: I79_001706, Gipc1, I79_016946, Myo6, Tollip, Tom1, Lmtk2
Classical Kir channels: Kcnj2, Kcnj12, Kcnq5, Kcnj14, Kcnj4
Xenophagy, and Lactose binding: I79_001627, Tax1bp1, Lgals8, I79_018592, I79_021076, I79_021077, I79_024255
Mixed, incl. Endosomal Sorting Complex Required For Transport (ESCRT), and BRO1 domain: Chmp1a, I79_001060, Chmp7, Cc2d1b, Chmp6, Hgs, CgPICR_012593, Usp8, Lrrc57, Pdcd6ip, Mvb12a, Vps37d, Chmp4b, Vta1, Cc2d1a, I79_008375, Vps4b, Tm9sf1, Rhpn2, Vps36, Stam, Mynn, Rtkn2, Snf8, Dhx30, Ptpn23, Vps25, Chmp1b, I79_012286, Zfyve1, Lcorl, Usp26, Rnf41, Usp21, Fign, I79_015259, Vps28, I79_016131, Zfyve19, Vps4a, Uevld, I79_017698, I79_017699, Chmp4c, Stam2, I79_018727, Ubap1, Chmp5, I79_020705, Vps37b, Wdr11, Chmp2b, I79_023597, Usp2, Vps37c, I79_025441, I79_025972
Endosomal Sorting Complex Required For Transport (ESCRT), and BRO1 domain: Chmp1a, I79_001060, Chmp7, Cc2d1b, Chmp6, Hgs, CgPICR_012593, Usp8, Pdcd6ip, Mvb12a, Vps37d, Chmp4b, Vta1, Cc2d1a, I79_008375, Vps4b, Tm9sf1, Vps36, Stam, Rtkn2, Snf8, Dhx30, Ptpn23, Vps25, Chmp1b, I79_012286, Zfyve1, Lcorl, Usp26, Rnf41, Usp21, Fign, I79_015259, Vps28, I79_016131, Vps4a, Uevld, I79_017698, I79_017699, Chmp4c, Stam2, I79_018727, Ubap1, Chmp5, I79_020705, Vps37b, Wdr11, Chmp2b, I79_023597, Usp2, Vps37c, I79_025972
Endosomal Sorting Complex Required For Transport (ESCRT), and Viral budding via host ESCRT complex: Chmp1a, I79_001060, Chmp7, Cc2d1b, Chmp6, Hgs, CgPICR_012593, Usp8, Pdcd6ip, Mvb12a, Vps37d, Chmp4b, Vta1, Cc2d1a, Vps4b, Tm9sf1, Vps36, Stam, Snf8, Dhx30, Ptpn23, Vps25, Chmp1b, I79_012286, Zfyve1, Usp26, Rnf41, Usp21, Fign, I79_015259, Vps28, I79_016131, Vps4a, Uevld, I79_017698, I79_017699, Chmp4c, Stam2, Chmp5, I79_020705, Vps37b, Wdr11, Chmp2b, I79_023597, Usp2, Vps37c, I79_025972
Ubiquitin-dependent protein catabolic process via the multivesicular body sorting pathway, and Freud, C2 domain: Chmp1a, I79_001060, Chmp7, Cc2d1b, Chmp6, CgPICR_012593, Pdcd6ip, Mvb12a, Vps37d, Chmp4b, Vta1, Cc2d1a, Vps4b, Tm9sf1, Vps36, Snf8, Vps25, Chmp1b, Fign, I79_015259, Vps28, I79_016131, Vps4a, Uevld, I79_017698, I79_017699, Chmp4c, Chmp5, Vps37b, Wdr11, Chmp2b, Vps37c
Ubiquitin-dependent protein catabolic process via the multivesicular body sorting pathway, and ESCRT I complex: Chmp1a, Chmp7, Chmp6, CgPICR_012593, Pdcd6ip, Mvb12a, Vps37d, Chmp4b, Vta1, Vps4b, Tm9sf1, Vps36, Snf8, Vps25, Chmp1b, I79_015259, Vps28, I79_016131, Vps4a, Uevld, I79_017698, I79_017699, Chmp4c, Chmp5, Vps37b, Chmp2b, Vps37c
ESCRT complex: Chmp7, Chmp6, Mvb12a, Vps37d, Vps36, Snf8, Vps25, Vps28, I79_016131, Uevld, Chmp4c, Vps37b, Vps37c
ESCRT II complex, and Snf7: Chmp6, Vps36, Snf8, Vps25, I79_016131
